Histidine metabolism in Nocardioides jensenii JCM 1364 NBRC 14755
Subsystem of EMBL GEMs Nocardioides jensenii JCM 1364 NBRC 14755, a genome-scale metabolic model of Nocardioides jensenii JCM 1364 NBRC 14755. It holds 16 reactions and 17 genes.
The model file names no subsystems; reactions are grouped by the subsystem or pathway that their identifiers have in BiGG, VMH, KEGG or MetaCyc, so a group may be only a fragment of its pathway.

- Allantoate + H2O ⇌ (-)-Ureidoglycolate + Urea in the cytosol. Allantoate amidinohydrolase  reversible (EC 3.5.3.4), encoded by WP_067441076.1.
- ATP + Alpha-D-Ribose 5-phosphate ⇌ AMP + H+ + 5-Phospho-alpha-D-ribose 1-diphosphate in the cytosol. Phosphoribosylpyrophosphate synthetase (EC 2.7.6.1), encoded by WP_067437782.1.
- ATP + 5-Phospho-alpha-D-ribose 1-diphosphate → Diphosphate + 1-(5-Phosphoribosyl)-ATP in the cytosol. ATP phosphoribosyltransferase (EC 2.4.2.17), encoded by WP_067434501.1.
- H2O + 1-(5-Phosphoribosyl)-ATP → H+ + Diphosphate + 1-(5-Phosphoribosyl)-AMP in the cytosol. Phosphoribosyl-ATP pyrophosphatase (EC 3.6.1.31), encoded by WP_067434686.1.
- H2O + 1-(5-Phosphoribosyl)-AMP → 1-(5-Phosphoribosyl)-5-[(5-phosphoribosylamino)methylideneamino]imidazole-4-carboxamide in the cytosol. Phosphoribosyl-AMP cyclohydrolase (EC 3.5.4.19), encoded by WP_067439357.1.
- 1-(5-Phosphoribosyl)-5-[(5-phosphoribosylamino)methylideneamino]imidazole-4-carboxamide ⇌ 5-[(5-phospho-1-deoxyribulos-1-ylamino)methylideneamino]-1-(5-phosphoribosyl)imidazole-4-carboxamide in the cytosol. 1-(5-phosphoribosyl)-5-[(5-phosphoribosylamino)methylideneamino)imidazole-4-carboxamide isomerase (EC 5.3.1.16), encoded by WP_067438453.1.
- L-Glutamine + 5-[(5-phospho-1-deoxyribulos-1-ylamino)methylideneamino]-1-(5-phosphoribosyl)imidazole-4-carboxamide → 5-Amino-1-(5-Phospho-D-ribosyl)imidazole-4-carboxamide + D-erythro-1-(Imidazol-4-yl)glycerol 3-phosphate + L-Glutamate + H+ in the cytosol. Imidazole-glycerol-3-phosphate synthase (EC 4.1.3.-), encoded by WP_067438458.1.
- D-erythro-1-(Imidazol-4-yl)glycerol 3-phosphate → H2O + 3-(Imidazol-4-yl)-2-oxopropyl phosphate in the cytosol. Imidazoleglycerol-phosphate dehydratase (EC 4.2.1.19), encoded by WP_067438443.1.
- L-Glutamate + 3-(Imidazol-4-yl)-2-oxopropyl phosphate → 2-Oxoglutarate + L-Histidinol phosphate in the cytosol. Histidinol-phosphate transaminase (EC 2.6.1.9), encoded by WP_067432437.1 or WP_067438440.1 or WP_082749138.1.
- H2O + L-Histidinol phosphate → L-Histidinol + Phosphate in the cytosol. Histidinol-phosphatase (EC 3.1.3.15), encoded by WP_082748252.1.
- H2O + L-Histidinol + 2 Nicotinamide adenine dinucleotide → 3 H+ + L-Histidine + 2 Nicotinamide adenine dinucleotide - reduced in the cytosol. Histidinol dehydrogenase (EC 1.1.1.23), encoded by WP_067438437.1.
- L-Histidine → Ammonium + Urocanate in the cytosol. Histidase r (EC 4.3.1.3), encoded by WP_067441070.1.
- H2O + Urocanate → 4-Imidazolone-5-propanoate in the cytosol. Urocanase (EC 4.2.1.49), encoded by WP_067441082.1.
- H2O + 4-Imidazolone-5-propanoate → H+ + N-Formimidoyl-L-glutamate in the cytosol. Imidazolonepropionase (EC 3.5.2.7), encoded by WP_067441048.1.
- 2 H+ + H2O + N-Formimidoyl-L-glutamate → Ammonia + N-Formyl-L-glutamate in the cytosol. FORGLUIH (EC 3.5.3.13), encoded by WP_067441051.1.
- H2O + N-Formyl-L-glutamate → Formate + L-Glutamate + 2 H+ in the cytosol. N-Formyl-L-glutamate amidohydrolase (EC 3.5.1.68), no gene assigned.